UMP biosynthesis via de novo pathway in Candidatus Termititenax aidoneus

Class: Pyrimidine metabolism. Proteins placed by automatic annotation (unreviewed entries).

Sub-pathway: (S)-dihydroorotate from bicarbonate
Step 2 of 3: aspartate carbamoyltransferase (EC 2.1.3.2). Genes: pyrB (NO1_0518, A0A388T8Y5)
  carbamoyl phosphate + L-aspartate = N-carbamoyl-L-aspartate + phosphate + H(+) [RHEA:20013]
Step 3 of 3: dihydroorotase (EC 3.5.2.3). Genes: pyrC (NO1_0517, A0A388T8X7)
  (S)-dihydroorotate + H2O = N-carbamoyl-L-aspartate + H(+) [RHEA:24296]

Sub-pathway: UMP from orotate
Step 1 of 2: orotate phosphoribosyltransferase (EC 2.4.2.10). Genes: pyrE (NO1_1763, A0A388TCM7)
  orotidine 5'-phosphate + diphosphate = orotate + 5-phospho-alpha-D-ribose 1-diphosphate [RHEA:10380]

Not placed at a step:
Member. Genes: pyrD (NO1_2018, A0A388TDC9)
  (S)-dihydroorotate + A = orotate + AH2 [RHEA:18073]
